EMBL GEMs Mycobacterium marinum E11: Methylglyoxal Metabolism
Organism: Mycobacterium marinum E11
4 reactions and 6 genes.
The model file names no subsystems; reactions are grouped by the subsystem or pathway that their identifiers have in BiGG, VMH, KEGG or MetaCyc, so a group may be only a fragment of its pathway.

1. Methylglyoxal synthase, EC 4.2.3.3
   Dihydroxyacetone phosphate → Methylglyoxal + Phosphate  (cytosol)
   Genes: WP_020730621.1 (can also be spontaneous)

2. Aldose reductase (methylglyoxal), EC 1.1.1.-
   H+ + Methylglyoxal + NADPH → Acetol + NADP+  (cytosol)
   Genes: MMARE11_RS16985 [WP_020730453_1] or MMARE11_RS08170 [WP_036455366_1]

3. Lactoylglutathione lyase, EC 4.4.1.5
   Reduced glutathione + Methylglyoxal → (R)-S-Lactoylglutathione  (cytosol)
   Genes: MMARE11_RS25595 [WP_038581138_1]

4. Hydroxyacylglutathione hydrolase, EC 3.1.2.6
   H2O + (R)-S-Lactoylglutathione → Reduced glutathione + H+ + D-Lactate  (cytosol)
   Genes: MMARE11_RS11685 [WP_012394185_1] or WP_099052689.1